Lysine metabolism in Enhydrobacter aerosaccus ATCC 27094
Subsystem of AGORA2 Enhydrobacter aerosaccus ATCC 27094, a genome-scale metabolic model of Enhydrobacter aerosaccus ATCC 27094, version 2.01. It holds 7 reactions and 8 genes.

reaction | equation | compartment | EC | gene rule | PMID
DAPDA: N-acetyl-L,L-diaminopimelate deacetylase | H2O + N6-Acetyl-LL-2,6-diaminoheptanedioate ⇌ LL-2,6-Diaminoheptanedioate + Acetate | cytosol | 3.5.1.47 | Enhydrobacter_aerosaccus_ATCC_27094__.RAST.CDS.6221 or Enhydrobacter_aerosaccus_ATCC_27094__.RAST.CDS.2241 | -
DAPE: diaminopimelate epimerase | LL-2,6-Diaminoheptanedioate ⇌ meso-2,6-Diaminoheptanedioate | cytosol | 5.1.1.7 | Enhydrobacter_aerosaccus_ATCC_27094__.RAST.CDS.370 | -
DAPDC: diaminopimelate decarboxylase | meso-2,6-Diaminoheptanedioate + H+ → CO2 + L-lysine | cytosol | 4.1.1.20 | Enhydrobacter_aerosaccus_ATCC_27094__.RAST.CDS.4111 | -
LYSAM: Lysine 2,3-aminomutase (EC 5.4.3.2) | L-lysine ⇌ (3S)-3,6-Diaminohexanoate | cytosol | 5.4.3.2 | Enhydrobacter_aerosaccus_ATCC_27094__.RAST.CDS.3113 | -
L2A6ODs: L-2-Amino-6-oxopimelate conversion to 2,3,4,5-Tetrahydrodipicolinate (spontaneous) | L-2-Amino-6-oxopimelate → H2O + H+ + 2,3,4,5-Tetrahydrodipicolinate | cytosol | - | - | -
THDPS: tetrahydrodipicolinate succinylase | H2O + Succinyl-CoA + 2,3,4,5-Tetrahydrodipicolinate → CoA + N-Succinyl-2-L-amino-6-oxoheptanedioate | cytosol | 2.3.1.117 | Enhydrobacter_aerosaccus_ATCC_27094__.RAST.CDS.1989 or Enhydrobacter_aerosaccus_ATCC_27094__.RAST.CDS.1727 | -
SDPDS: succinyl-diaminopimelate desuccinylase | H2O + N-Succinyl-LL-2,6-diaminoheptanedioate → LL-2,6-Diaminoheptanedioate + Succinate | cytosol | 3.5.1.18 | Enhydrobacter_aerosaccus_ATCC_27094__.RAST.CDS.2431 | -